UDP-alpha-D-glucuronate biosynthesis in Bisbaumannia pacifica

Class: Nucleotide-sugar biosynthesis. Proteins placed by automatic annotation (unreviewed entries).

Sub-pathway: UDP-alpha-D-glucuronate from UDP-alpha-D-glucose
Step 1 of 1: UDP-glucose 6-dehydrogenase (EC 1.1.1.22). Genes: HPA02_01890 (A0A510X3B9), ugd (HPA02_24620, A0A510X9R4)
  UDP-alpha-D-glucose + 2 NAD(+) + H2O = UDP-alpha-D-glucuronate + 2 NADH + 3 H(+) [RHEA:23596]
